Organism: Aquilegia coerulea
Source: AcoeruleaCyc enzyme list, placed on PMN pathways by enzyme name (computationally predicted pathway/genome database)

Reactions in order:
1. S-adenosyl-L-methionine + O-phosphoethanolamine => H+ + S-adenosyl-L-homocysteine + N-methylethanolamine phosphate (EC 2.1.1.103)
   enzyme: phosphoethanolamine N-methyltransferase, encoded by Aqcoe2G375800, Aqcoe5G024000, Aqcoe5G394400, Aqcoe2G033200, Aqcoe3G003000
2. S-adenosyl-L-methionine + N-methylethanolamine phosphate => H+ + N-dimethylethanolamine phosphate + S-adenosyl-L-homocysteine (EC 2.1.1.103)
   no enzyme is linked to this step in the database
3. H+ + N-dimethylethanolamine phosphate + CTP => CDP-N-dimethylethanolamine + diphosphate (EC 2.7.7)
   no enzyme is linked to this step in the database
4. CDP-N-dimethylethanolamine + a 1,2-diacyl-sn-glycerol => a phosphatidyl-N-dimethylethanolamine + CMP + H+ (EC 2.7.8)
   no enzyme is linked to this step in the database
5. S-adenosyl-L-methionine + a phosphatidyl-N-dimethylethanolamine => a phosphatidylcholine + S-adenosyl-L-homocysteine + H+ (EC 2.1.1.71)
   no enzyme is linked to this step in the database

Genes (5): Aqcoe2G375800, Aqcoe5G024000, Aqcoe5G394400, Aqcoe2G033200, Aqcoe3G003000

Pathway name: phosphatidylcholine biosynthesis IV

Identifier: PWY4FS-4
Pathway class: Phosphatidylcholine Biosynthesis
Evidence in the reference record: experimental
References: PMID 7998981, 16666464, 16666397

Summary (from the reference record of this pathway):
Phosphatidylcholine is one of the major constituents of membrane phospholipids (see superpathway of phospholipid biosynthesis II (plants)). The phosphatidylcholine biosynthetic pathways vary among different organisms. There are at least four alternative routes have been reported in plants. Two additional routes were reported in animals[PMID 438165] and bacteria[PMID 10858449]. 1) The Kennedy pathway (phosphatidylcholine biosynthesis I) depends on choline kinase and on the availability of choline. 2) The second pathway (phosphatidylcholine biosynthesis II) depends on three consecutive N-methylation steps that are carried out on phospho-bases, phosphoethanolamine, phospho-N-methylethanolamine, and phospho-N-dimethylethanolamine. 3) The third pathway (phosphatidylcholine biosynthesis IV) depends on an initial N-methylation with phospho-base phosphoethanolamine, and followed by two downstream N-methylations on phosphatidyl-bases, phosphatidyl-N-methylethanolamine and phosphatidyl-N-dimethylethanolamine. In plants, phosphatidyl-N-methylethanolamine is believed to be derived from CDP-methylethanolamine, whereas in animals, it is a direct methylation product from phosphatidylethanolamine[PMID 438165]. 4) The forth pathway (depicted here) depends on two N-methylations with phospho-base phosphoethanolamine and phospho-N-methylethanolamine, followed by a downstream N-methylation on phosphatidyl-base phosphatidyl-N-dimethylethanolamine. Radio tracer experiments with crude cell extracts suggested such a pathway in carrot[PMID 16666464] and in olive[PMID 7998981].
